MapMan bin: Lipid metabolism > phytosterol biosynthesis > plant sterol pathway > sterol delta24 reductase
Species: Glycine max
Database: MapMan bin assignment (PLAZA 5.0)
Identifier: 5.5.1.7
Parent bin: Lipid metabolism > phytosterol biosynthesis > plant sterol pathway

Genes assigned to this bin (2):
- LOC100791799 (delta(24)-sterol reductase)
- LOC100814521 (delta(24)-sterol reductase)
